Galactose metabolism in Photorhabdus luminescens subsp. laumondii (strain TT01)
Subsystem of Path2Models BMID000000141690, a genome-scale metabolic model of Photorhabdus luminescens subsp. laumondii (strain TT01). It holds 15 reactions and 13 genes.
The model assigns no subsystems; reactions are grouped by the KEGG pathway of their KEGG reaction, so a group may be only a fragment of its pathway. Arrows are two-way because the pipeline did not curate directions.

1. alpha-D-Glucose 1-phosphate 1,6-phosphomutase (MNXR34277_i), EC 5.4.2.10, 5.4.2.2, 5.4.2.5, 5.4.2.6, 5.4.2.8
   alpha-D-glucose 6-phosphate(2-) <=> alpha-D-glucose 1-phosphate(2-)  (intracellular)
   Genes: plu1407

2. UTP:alpha-D-glucose-1-phosphate uridylyltransferase (MNXR37123_i), EC 2.7.7.9
   H(+) + diphosphate(3-) + UDP-D-glucose(2-) <=> H(+) + UTP (3-) + alpha-D-glucose 1-phosphate(2-)  (intracellular)
   Genes: plu2501

3. UDP-glucose:alpha-D-galactose-1-phosphate uridylyltransferase (MNXR56013_i), EC 2.7.7.12
   alpha-D-galactose 1-phosphate(2-) + UDP-D-glucose(2-) <=> alpha-D-glucose 1-phosphate(2-) + UDP-alpha-D-galactose  (intracellular)
   Genes: plu0575

4. UDP-glucose 4-epimerase (MNXR55998_i), EC 5.1.3.2
   UDP-D-glucose(2-) <=> UDP-alpha-D-galactose  (intracellular)
   Genes: plu4831

5. UTP:alpha-D-galactose-1-phosphate uridylyltransferase (MNXR55540_i), EC 2.7.7.10
   H(+) + diphosphate(3-) + UDP-alpha-D-galactose <=> H(+) + UTP (3-) + alpha-D-galactose 1-phosphate(2-)  (intracellular)
   Genes: plu0575

6. ATP:D-galactose 1-phosphotransferase (MNXR32659_i), EC 2.7.1.6
   H(+) + alpha-D-galactose 1-phosphate(2-) + ADP <=> ATP + D-galactopyranose  (intracellular)
   Genes: plu0576

7. UTP:D-Tagatose 6-phosphate 1-phosphotransferase (MNXR59464_i), EC 2.7.1.11
   2 H(+) + D-tagatose 1,6-bisphosphate + UDP <=> UTP (3-) + D-tagatofuranose 6-phosphate(2-)  (intracellular)
   Genes: plu4774

8. ATP:D-tagatose-6-phosphate 1-phosphotransferase (MNXR4173_i), EC 2.7.1.11, 2.7.1.144, 2.7.1.145, 2.7.1.56
   H(+) + D-tagatose 1,6-bisphosphate + ADP <=> ATP + D-tagatofuranose 6-phosphate(2-)  (intracellular)
   Genes: plu4774

9. CTP:D-Tagatose 6-phosphate 1-phosphotransferase (MNXR59463_i), EC 2.7.1.11
   2 H(+) + D-tagatose 1,6-bisphosphate + CDP <=> CTP(3-) + D-tagatofuranose 6-phosphate(2-)  (intracellular)
   Genes: plu4774

10. ITP:D-Tagatose 6-phosphate 1-phosphotransferase (MNXR59465_i), EC 2.7.1.11
   2 H(+) + D-tagatose 1,6-bisphosphate + IDP <=> ITP(3-) + D-tagatofuranose 6-phosphate(2-)  (intracellular)
   Genes: plu4774

11. ATP:alpha-D-glucose 6-phosphotransferase (MNXR14890_i), EC 2.7.1.1, 2.7.1.2
   H(+) + alpha-D-glucose 6-phosphate(2-) + ADP <=> ATP + alpha-D-glucose  (intracellular)
   Genes: plu1405

12. alpha-D-Glucose 6-phosphate phosphohydrolase (MNXR14892_i), EC 3.1.3.9
   H2O + alpha-D-glucose 6-phosphate(2-) <=> phosphate + alpha-D-glucose  (intracellular)
   Genes: plu1405

13. D-tagatose 1,6-bisphosphate D-glyceraldehyde-3-phosphate-lyase (glycerone-phosphate-forming) (MNXR5031_i), EC 4.1.2.40
   D-tagatose 1,6-bisphosphate <=> D-glyceraldehyde 3-phosphate + glycerone phosphate  (intracellular)
   Genes: plu0833 or plu0839

14. Protein-N(pai)-phosphohistidine:N-Acetyl-D-galactosamine N(pai)-phosphotransferase (MNXR60756_i), EC 2.7.1.69
   2 H(+) + Protein histidine + N-acetyl-D-galactosamine 6-phosphate <=> N-acetyl-D-galactosamine + Protein N(pi)-phospho-L-histidine  (intracellular)
   Genes: plu0835 or plu0836 or plu0837 or plu0838

15. Protein-N(pai)-phosphohistidine:D-Galactosamine N(pai)-phosphotransferase (MNXR60757_i), EC 2.7.1.69
   2 H(+) + D-galactosamine 6-phosphate + Protein histidine <=> Protein N(pi)-phospho-L-histidine + D-Chondrosamine  (intracellular)
   Genes: plu0838

Genes: plu1407, plu1405, plu2501, plu4774, plu0833, plu0839, plu4831, plu0575, plu0576, plu0835, plu0836, plu0837, plu0838